Galactose metabolism in Mucilaginibacter arboris

Class: Carbohydrate metabolism. Proteins placed by automatic annotation (unreviewed entries).

Member: galactokinase (EC 2.7.1.6). Genes: galK (GO621_08295, A0A7K1SW38)
  alpha-D-galactose + ATP = alpha-D-galactose 1-phosphate + ADP + H(+) [RHEA:13553]
Member: UDP-glucose 4-epimerase (EC 5.1.3.2). Genes: galE (GO621_16960, A0A7K1T0W9)
  UDP-alpha-D-glucose = UDP-alpha-D-galactose [RHEA:22168]
